# Biosynthesis of various plant secondary metabolites - Dermabacter hominis
KEGG pathway dhm00999
Organism: Dermabacter hominis (Prokaryotes > Bacteria > Actinomycetota > Dermabacter)
The steps and any description are KEGG's general ones. This genome's genes are matched to them by orthology.
Class: Metabolism > Biosynthesis of other secondary metabolites

[Reactions]
* L-Methionine => S-Adenosyl-L-methionine. Orthophosphate + Diphosphate + S-Adenosyl-L-methionine <=> ATP + L-Methionine + H2O (R00177, EC 2.5.1.6). Catalysed by S-adenosylmethionine synthetase: metK (CYJ49_000325).
* cis-beta-D-Glucosyl-2-hydroxycinnamate => cis-2-Hydroxycinnamate. cis-beta-D-Glucosyl-2-hydroxycinnamate + H2O <=> cis-2-Hydroxycinnamate + D-Glucose (R04998, EC 3.2.1.21). Catalysed by beta-glucosidase: CYJ49_007825.
